Organism: Zoysia japonica ssp. nagirizaki
Source: MapMan bin assignment (PLAZA 5.0)

Subgroup 1 (8):
Zjn_sc00003.1.g10350.1.sm.mk, Zjn_sc00003.1.g10360.1.sm.mk, Zjn_sc00009.1.g04580.1.am.mkhc, Zjn_sc00012.1.g04720.1.am.mk, Zjn_sc00020.1.g01000.1.sm.mkhc, Zjn_sc00025.1.g02380.1.am.mk, Zjn_sc00034.1.g05150.1.sm.mkhc, Zjn_sc00255.1.g00060.1.am.mk

Glucuronoxylan (1):
Zjn_sc00002.1.g17330.1.am.mkhc

MapMan bin: Cell wall organisation > hemicellulose > xylan > biosynthesis > glucuronosyltransferase activities
Identifier: 21.2.2.1.2
Parent bin: Cell wall organisation > hemicellulose > xylan > biosynthesis
Child terms with annotated genes: Cell wall organisation > hemicellulose > xylan > biosynthesis > glucuronosyltransferase activities > glucuronosyltransferase (GUX) (8); Cell wall organisation > hemicellulose > xylan > biosynthesis > glucuronosyltransferase activities > glucuronoxylan glucuronosyltransferase (IRX7) (1)
